KBase model GCF_001310255.1: One carbon pool by folate
Organism: Brevundimonas sp. DS20
7 reactions and 5 genes.
The model file names no subsystems; reactions are grouped by the subsystem or pathway that their identifiers have in BiGG, VMH, KEGG or MetaCyc, so a group may be only a fragment of its pathway.

- NADP + 5-Methyltetrahydrofolate ⇌ NADPH + H+ + 5-10-Methylenetetrahydrofolate in the cytosol. 5-methyltetrahydrofolate:NADP+ oxidoreductase (EC 1.5.1.20), encoded by JL11_RS13770.
- NADP + 5-10-Methylenetetrahydrofolate ⇌ NADPH + 5-10-Methenyltetrahydrofolate in the cytosol. 5,10-methylenetetrahydrofolate:NADP+ oxidoreductase (EC 1.5.1.5), encoded by JL11_RS11620.
- H2O + 5-10-Methenyltetrahydrofolate ⇌ H+ + 10-Formyltetrahydrofolate in the cytosol. 5,10-Methenyltetrahydrofolate 5-hydrolase(decyclizing) (EC 3.5.4.9), encoded by JL11_RS11620.
- NAD + 5-Methyltetrahydrofolate ⇌ NADH + H+ + 5-10-Methylenetetrahydrofolate in the cytosol. 5-methyltetrahydrofolate:NAD+ oxidoreductase (EC 1.5.1.20), encoded by JL11_RS13770.
- ATP + 5-Formyltetrahydrofolate → ADP + Phosphate + 5-10-Methenyltetrahydrofolate in the cytosol. 5-Formyltetrahydrofolate cyclo-ligase (ADP-forming) (EC 6.3.3.2), encoded by JL11_RS15360.
- NADP + Tetrahydrofolate ⇌ NADPH + H+ + Dihydrofolate in the cytosol. 5,6,7,8-Tetrahydrofolate:NADP+ oxidoreductase (EC 1.5.1.3), encoded by JL11_RS06600 or JL11_RS12045.
- NADP + Dihydrofolate ⇌ NADPH + H+ + Folate in the cytosol. Dihydrofolate:NADP+ oxidoreductase (EC 1.5.1.3), encoded by JL11_RS06600 or JL11_RS12045.

Genes: JL11_RS13770, JL11_RS11620, JL11_RS15360, JL11_RS06600, JL11_RS12045